# Nitrogen metabolism - Polaribacter vadi
KEGG pathway pob00910
Organism: Polaribacter vadi (Prokaryotes > Bacteria > Bacteroidota > Polaribacter)
Genes are placed on KEGG's reference pathway by orthology. The organism may not use every step.
Class: Metabolism > Energy metabolism

[Assimilatory nitrate reduction, nitrate => ammonia (module M00531, partly present)]
1) Nitrate => Nitrite. Nitrite + H2O + 2 Oxidized ferredoxin <=> Nitrate + 2 Reduced ferredoxin (R00791, EC 1.7.7.2). Catalysed by ferredoxin-nitrate reductase: LPB03_12720.
2) Nitrite => Ammonia. Ammonia + 3 NAD+ + 2 H2O <=> Nitrite + 3 NADH + 3 H+ (R00787, EC 1.7.1.15). Catalysed by nitrite reductase (NADH) large subunit: LPB03_12690; nitrite reductase (NADH) small subunit: LPB03_12695.

[Further reactions]
Nitrite => Nitric oxide. Nitric oxide + H2O + Ferricytochrome c <=> Nitrite + Ferrocytochrome c + H+ (R00783, EC 1.7.2.1). Catalysed by nitrite reductase (NO-forming): LPB03_04200.
Nitrite => Nitric oxide. Nitric oxide + H2O + Oxidized azurin <=> Nitrite + Reduced azurin + H+ (R00785, EC 1.7.2.1). Catalysed by nitrite reductase (NO-forming): LPB03_04200.
Ammonia => L-Glutamine. ATP + L-Glutamate + Ammonia <=> ADP + Orthophosphate + L-Glutamine (R00253, EC 6.3.1.2). Catalysed by glutamine synthetase: LPB03_15680, LPB03_15685.
L-Glutamate <=> Ammonia. L-Glutamate + NADP+ + H2O <=> 2-Oxoglutarate + Ammonia + NADPH + H+ (R00248, EC 1.4.1.13, 1.4.1.4). Catalysed by glutamate dehydrogenase (NADP+): LPB03_10960, LPB03_10965; glutamate synthase (NADPH) large chain: LPB03_07260; glutamate synthase (NADPH) small chain: gltD (LPB03_07265).
L-Glutamine => L-Glutamate. 2 L-Glutamate + NADP+ <=> L-Glutamine + 2-Oxoglutarate + NADPH + H+ (R00114, EC 1.4.1.13). Catalysed by glutamate synthase (NADPH) large chain: LPB03_07260; glutamate synthase (NADPH) small chain: gltD.
CO2 => HCO3-. HCO3- + H+ <=> CO2 + H2O (R10092, EC 4.2.1.1). Catalysed by carbonic anhydrase: LPB03_11520.

[Other genes on the map]
LPB03_12715: MFS transporter [K02575]
